UDP-alpha-D-glucuronate biosynthesis in Botrytis paeoniae

Class: Nucleotide-sugar biosynthesis. Proteins placed by automatic annotation (unreviewed entries).

Sub-pathway: UDP-alpha-D-glucuronate from UDP-alpha-D-glucose
Step 1 of 1: UDP-glucose 6-dehydrogenase (EC 1.1.1.22). Genes: BPAE_0098g00400 (A0A4Z1FNP5)
  UDP-alpha-D-glucose + 2 NAD(+) + H2O = UDP-alpha-D-glucuronate + 2 NADH + 3 H(+) [RHEA:23596]
